Protoporphyrin-IX biosynthesis in Brucella oryzae

Class: Porphyrin-containing compound metabolism. Proteins placed by automatic annotation (unreviewed entries).

Sub-pathway: 5-aminolevulinate from glycine
Step 1 of 1: 5-aminolevulinate synthase (EC 2.3.1.37). Genes: hemA (C3731_19530, A0A2S7IV17), hemA (C3731_13255, A0A2S7IYJ9)
  succinyl-CoA + glycine + H(+) = 5-aminolevulinate + CO2 + CoA [RHEA:12921]

Sub-pathway: coproporphyrinogen-III from 5-aminolevulinate
Step 1 of 4: porphobilinogen synthase (EC 4.2.1.24). Genes: C3731_01225 (A0A2S7J4R6)
  2 5-aminolevulinate = porphobilinogen + 2 H2O + H(+) [RHEA:24064]
Step 2 of 4: hydroxymethylbilane synthase (EC 2.5.1.61). Genes: hemC (C3731_07145, A0A2S7J1H2)
  4 porphobilinogen + H2O = hydroxymethylbilane + 4 NH4(+) [RHEA:13185]
Step 3 of 4: uroporphyrinogen-III synthase (EC 4.2.1.75). Genes: C3731_07140 (A0A2S7J1H9)
  hydroxymethylbilane = uroporphyrinogen III + H2O [RHEA:18965]
Step 4 of 4: uroporphyrinogen decarboxylase (EC 4.1.1.37). Genes: hemE (C3731_07695, A0A2S7J1R7)
  uroporphyrinogen III + 4 H(+) = coproporphyrinogen III + 4 CO2 [RHEA:19865]

Sub-pathway: protoporphyrinogen-IX from coproporphyrinogen-III (AdoMet route)
Step 1 of 1: coproporphyrinogen dehydrogenase (EC 1.3.98.3). Genes: hemN (C3731_00075, A0A2S7J5Q9)
  coproporphyrinogen III + 2 S-adenosyl-L-methionine = protoporphyrinogen IX + 2 5'-deoxyadenosine + 2 L-methionine + 2 CO2 [RHEA:15425]

Sub-pathway: protoporphyrinogen-IX from coproporphyrinogen-III (O2 route)
Step 1 of 1: coproporphyrinogen oxidase (EC 1.3.3.3). Genes: hemF (C3731_12815, A0A2S7IZ11)
  coproporphyrinogen III + O2 + 2 H(+) = protoporphyrinogen IX + 2 CO2 + 2 H2O [RHEA:18257]

Sub-pathway: protoporphyrin-IX from protoporphyrinogen-IX
Step 1 of 1. Genes: hemJ (C3731_07690, A0A2S7J1S9)
  protoporphyrinogen IX + 3 A = protoporphyrin IX + 3 AH2 [RHEA:62000]
